One subsystem of EMBL GEMs Nonlabens ulvanivorans PLR, a genome-scale metabolic model of Nonlabens ulvanivorans PLR: 5 reactions and 3 genes.
The model file names no subsystems; reactions are grouped by the subsystem or pathway that their identifiers have in BiGG, VMH, KEGG or MetaCyc, so a group may be only a fragment of its pathway.

1. Allantoinase, EC 3.5.2.5
   Allantoin + H2O → Allantoate + H+  (cytosol)
   Genes: WP_036583961.1

2. GLYCL 2, EC 2.1.2.10
   CO2 + 5,10-Methylenetetrahydrofolate + NADH + Ammonium → Glycine + NAD+ + 5,6,7,8-Tetrahydrofolate  (cytosol)
   Genes: WP_036584876.1

3. Carboxylic acid dissociation
   CO2 + H2O ⇌ Carbonic acid  (cytosol)
   Genes: WP_036583116.1

4. Nitrite Reductase (Ubiquinole-8, periplasm)
   3 Ubiquinol-8 [cytosol] + 2 H+ [periplasm] + Nitrite [periplasm] → 3 Ubiquinone-8 [cytosol] + 2 H2O [periplasm] + Ammonium [periplasm]

5. Ureidoglycolate hydrolase, EC 3.5.3.19
   2 H+ + H2O + (-)-Ureidoglycolate → CO2 + Glyoxylate + 2 Ammonium  (cytosol)

Subsystem: Nitrogen metabolism